EMBL GEMs Rathayibacter tritici NCPPB 1953: Redox Metabolism
Organism: Rathayibacter tritici NCPPB 1953
6 reactions and 6 genes.
The model file names no subsystems; reactions are grouped by the subsystem or pathway that their identifiers have in BiGG, VMH, KEGG or MetaCyc, so a group may be only a fragment of its pathway.

reaction | equation | compartment | EC | gene rule | PMID
Aldehyde dehydrogenase  formaldehyde  NAD | Formaldehyde + H2O + Nicotinamide adenine dinucleotide => Formate + 2 H+ + Nicotinamide adenine dinucleotide - reduced | cytosol | 1.2.1.46 | WP_068250420.1 or WP_068251723.1 or WP_068255699.1 | -
BMNMSHS | Mycothiol (reduced) + Bimane => 2 H+ + Bimane conjugated mycothiol (mtb) | cytosol | - | - | -
Cys-1D-myo-inositol 2-deoxy-D-glucopyranoside synthase | ATP + L-Cysteine + 1D-myo-inositol 2-deoxy-D-glucopyranoside => AMP + 2 H+ + Diphosphate + Cys-1D-myo-inositol 2-deoxy-D-glucopyranoside | cytosol | - | WP_068253060.1 | -
Formyl coa hydrolase | Formyl-CoA + H2O => Coenzyme A + Formate + H+ | cytosol | 3.1.2.10 | WP_068253322.1 | -
MYCTR | Nicotinamide adenine dinucleotide phosphate + 2 Mycothiol (reduced) <=> H+ + Nicotinamide adenine dinucleotide phosphate - reduced + Mycothiol (oxidized - dimer) | cytosol | - | WP_068252608.1 | -
MYCTR2 | Oxidized glutathione + 2 Mycothiol (reduced) <=> 2 Reduced glutathione + Mycothiol (oxidized - dimer) | cytosol | - | WP_068252608.1 | -